Hydrogen sulfide biosynthesis in Rhodobium orientis

Class: Sulfur metabolism. Proteins placed by automatic annotation (unreviewed entries).

Sub-pathway: sulfite from sulfate
Step 1 of 3: sulfate adenylyltransferase (EC 2.7.7.4). Genes: cysD (CH339_17620, A0A327JHC8)
  sulfate + ATP + H(+) = adenosine 5'-phosphosulfate + diphosphate [RHEA:18133]
Step 1 of 3: sulfate adenylyltransferase (EC 2.7.7.4); adenylyl-sulfate kinase (EC 2.7.1.25). Genes: cysN (CH339_17625, A0A327JGW1)
  sulfate + ATP + H(+) = adenosine 5'-phosphosulfate + diphosphate [RHEA:18133]
  adenosine 5'-phosphosulfate + ATP = 3'-phosphoadenylyl sulfate + ADP + H(+) [RHEA:24152]
